Tetrahydrofolate biosynthesis in Enterococcus canintestini

Class: Cofactor biosynthesis. Proteins placed by automatic annotation (unreviewed entries).

Sub-pathway: 5,6,7,8-tetrahydrofolate from 7,8-dihydrofolate
Step 1 of 1: dihydrofolate reductase (EC 1.5.1.3). Genes: AKL21_08940 (A0A267HQV5)
  (6S)-5,6,7,8-tetrahydrofolate + NADP(+) = 7,8-dihydrofolate + NADPH + H(+) [RHEA:15009]
